# RSPO2
Organism: Callithrix jacchus

Receptors in cell-cell communication lists:
- LGR4: listed by ConnectomeDB2025; inferred from the human pair; PMID 21693646, 21727895
- LGR5: listed by ConnectomeDB2025; inferred from the human pair; PMID 21693646, 21727895
- LGR6: listed by ConnectomeDB2025; inferred from the human pair; PMID 21727895
- ZNRF3: listed by ConnectomeDB2025; inferred from the human pair; PMID 29769720